Organism: Lonicera japonica
Source: MapMan bin assignment (PLAZA 5.0)

Genes assigned to this bin (1):
- Lj6A775T24

MapMan bin: Protein biosynthesis > ribosome biogenesis > small ribosomal subunit (SSU) > SSU processome > pre-40S ribosomal subunit nuclear assembly > assembly factor (UTP2/NOP14)
Identifier: 17.1.3.2.1.6
Parent bin: Protein biosynthesis > ribosome biogenesis > small ribosomal subunit (SSU) > SSU processome > pre-40S ribosomal subunit nuclear assembly
